1-deoxy-D-xylulose 5-phosphate biosynthesis in Brachyspira pilosicoli P43/6/78

Class: Metabolic intermediate biosynthesis. Proteins placed by automatic annotation (unreviewed entries).

Sub-pathway: 1-deoxy-D-xylulose 5-phosphate from D-glyceraldehyde 3-phosphate and pyruvate
Step 1 of 1: 1-deoxy-D-xylulose-5-phosphate synthase (EC 2.2.1.7). Genes: dxs (BPP43_02800, A0A3B6VL45)
  D-glyceraldehyde 3-phosphate + pyruvate + H(+) = 1-deoxy-D-xylulose 5-phosphate + CO2 [RHEA:12605]
